10 > 7 > 2 > 2 > 3
Solanum tuberosum, MapMan bin assignment (Mercator4 v7, UniTato)

Identifier: 10.7.2.2.3
Parent bin: Phytohormone action > jasmonic acid > perception and signal transduction > jasmonate-mediated regulatory activity

Genes assigned to this bin (4):
- Soltu.DM.06G030530
- Soltu.DM.09G005830
- Soltu.DM.10G021050
- Soltu.DM.11G022970
